A KEGG organism pathway
Organism: Triticum dicoccoides (wild emmer wheat) (Eukaryotes > Plants > Monocots > Grass family)
Projected from a reference pathway through KEGG orthologs, so not all of it need apply to this organism.

Genes:
119287186: DNA polymerase epsilon subunit 3-like [K02326; EC 2.7.7.7]
119301028: uncharacterized protein LOC119301028 [K02326; EC 2.7.7.7]
119266750: ruvB-like protein 1 isoform X1 [K04499; EC 5.6.2.4]
119274528: ruvB-like protein 1 [K04499; EC 5.6.2.4]
119286926: ruvB-like protein 1 [K04499; EC 5.6.2.4]
119294780: ruvB-like protein 1 [K04499; EC 5.6.2.4]
119316265: ubiquitin carboxyl-terminal hydrolase 2-like [K05610; EC 3.4.19.12]
119318594: ubiquitin carboxyl-terminal hydrolase 2-like [K05610; EC 3.4.19.12]
119322170: ubiquitin carboxyl-terminal hydrolase 2-like [K05610; EC 3.4.19.12]
119324929: ubiquitin carboxyl-terminal hydrolase 2-like [K05610; EC 3.4.19.12]
119292566: histone deacetylase 2-like [K06067; EC 3.5.1.98]
119297633: histone deacetylase 19-like [K06067; EC 3.5.1.98]
119316619: histone deacetylase 6-like [K06067; EC 3.5.1.98]
119316652: probable histone deacetylase 19 isoform X1 [K06067; EC 3.5.1.98]
119322753: histone deacetylase 6-like [K06067; EC 3.5.1.98]
119324066: probable histone deacetylase 19 isoform X1 [K06067; EC 3.5.1.98]
119329538: histone deacetylase 1-like isoform X1 [K06067; EC 3.5.1.98]
119336931: histone deacetylase 1 [K06067; EC 3.5.1.98]
119355068: histone deacetylase 9-like isoform X1 [K06067; EC 3.5.1.98]
119364197: histone deacetylase 9-like isoform X1 [K06067; EC 3.5.1.98]
119266710: probable histone H2A variant 3 [K11251]
119267173: histone H2A.1-like [K11251]
119270795: protein H2A.6-like [K11251]
119273332: protein H2A.5-like [K11251]
119273726: protein H2A.5-like [K11251]
119273728: protein H2A.5-like [K11251]
119279011: protein H2A.5-like [K11251]
119282624: protein H2A.5-like [K11251]
119282645: histone H2A-like [K11251]
119282736: protein H2A.5-like [K11251]
119285304: histone H2A-like [K11251]
119285305: histone H2A-like [K11251]
119285306: histone H2A-like [K11251]
119290791: histone H2A-like [K11251]
119290793: histone H2A-like [K11251]
119294868: probable histone H2AXa [K11251]
119298198: histone H2A-like [K11251]
119298230: probable histone H2A.5 [K11251]
119298268: histone H2A-like [K11251]
119300329: probable histone H2AXb [K11251]
119301879: histone H2A-like [K11251]
119303097: probable histone H2A variant 3 [K11251]
119303718: histone H2A.1-like [K11251]
119306476: probable histone H2A.5 [K11251]
119306480: histone H2A-like [K11251]
119306481: probable histone H2A.5 [K11251]
119306488: probable histone H2A.5 [K11251]
119306554: probable histone H2A.5 [K11251]
119307913: probable histone H2AXb [K11251]
119310245: histone H2A [K11251]
119310401: histone H2A-like [K11251]
119311772: probable histone H2A variant 3 [K11251]
119312176: probable histone H2A.5 [K11251]
119312397: histone H2A.1-like [K11251]
119314220: protein H2A.6-like [K11251]
119314401: protein H2A.6-like [K11251]
119314412: protein H2A.5-like [K11251]
119315240: histone H2A-like [K11251]
119315242: histone H2A-like [K11251]
119315472: histone H2A.4-like [K11251]
119315502: histone H2A.1-like [K11251]
119317661: histone H2A.2.2-like [K11251]
119317667: histone H2A.2.1-like [K11251]
119318589: probable histone H2AXb [K11251]
119319267: histone H2A-like [K11251]
119319461: histone H2A.1-like [K11251]
119319464: histone H2A.1-like [K11251]
119319466: histone H2A.1-like [K11251]
119319467: histone H2A.1 [K11251]
119319468: histone H2A.1 [K11251]
119319471: histone H2A.1-like [K11251]
119319559: protein H2A.6-like [K11251]
119319669: protein H2A.6-like [K11251]
119320375: histone H2A.1-like [K11251]
119320376: histone H2A.1-like [K11251]
119323925: histone H2A.1 [K11251]
119323950: histone H2A.1-like [K11251]
119324300: histone H2A-like [K11251]
119324381: histone H2A.1-like [K11251]
119324517: histone H2A.1-like [K11251]
119324581: histone H2A.1-like [K11251]
119324611: histone H2A.1-like [K11251]
119324725: histone H2A-like [K11251]
119325053: protein H2A.6-like [K11251]
119325889: probable histone H2AXb [K11251]
119325901: histone H2A-like [K11251]
119326424: histone H2A.1-like [K11251]
119326425: histone H2A.1 [K11251]
119326426: histone H2A.1 [K11251]
119328487: late histone H2A.2.2-like [K11251]
119329314: histone H2A-beta, sperm-like [K11251]
119330901: histone H2A-like [K11251]
119331006: histone H2A-like [K11251]
119331139: histone H2A-like [K11251]
119331525: probable histone H2A variant 2 [K11251]
119332310: histone H2A-like [K11251]
119332316: probable histone H2AXb [K11251]
119333329: protein H2A.5-like [K11251]
119334212: histone H2A-like [K11251]
119338124: histone H2A [K11251]
119338749: histone H2A-like [K11251]
119339153: histone H2A-like [K11251]
119339197: histone H2A.2.2-like [K11251]
119339412: probable histone H2AXb [K11251]
119339962: histone H2A-like [K11251]
119340330: histone H2A-like [K11251]
119340754: probable histone H2AXb [K11251]
119341206: probable histone H2AXb [K11251]
119341956: histone H2A.1-like [K11251]
119347685: probable histone H2A.4 [K11251]
119349074: histone H2A.1-like [K11251]
119354246: protein H2A.7 [K11251]
119354248: histone H2A.4 [K11251]
119360208: histone H2A.2.2 [K11251]
119360219: histone H2A.2.1 [K11251]
119363405: protein H2A.7 [K11251]
119363406: histone H2A.4 [K11251]
119366218: histone H2A-like [K11251]
119301221: uncharacterized protein LOC119301221 [K11322]
119349233: SWR1-complex protein 4-like [K11324]
119353980: ruvB-like 2 [K11338; EC 5.6.2.3]
119363203: ruvB-like 2 [K11338; EC 5.6.2.3]
119352890: protein MRG1-like isoform X1 [K11339]
119361916: protein MRG1-like isoform X1 [K11339]
119302856: actin-related protein 4-like [K11340]
119311547: actin-related protein 4-like [K11340]
119316424: actin-related protein 4-like isoform X1 [K11340]
119322193: actin-related protein 4 [K11340]
119322032: SWI/SNF complex subunit SWI3B-like [K11649]
119266941: probable chromatin-remodeling complex ATPase chain [K11654; EC 5.6.2.-]
119326085: probable chromatin-remodeling complex ATPase chain [K11654; EC 5.6.2.-]
119300990: SWR1 complex subunit 6-like [K11663]
119285771: chromatin-remodeling ATPase INO80-like isoform X1 [K11665; EC 5.6.2.-]
119299987: bromodomain-containing protein DDB_G0270170-like [K22184]
119354334: uncharacterized protein LOC119354334 [K22184]

This pathway is ATP-dependent chromatin remodeling - Triticum dicoccoides (wild emmer wheat).
KEGG pathway tdc03082
Class: Genetic Information Processing > Chromosome
